MapMan bin: Coenzyme metabolism > iron-sulfur cluster assembly machinery > mitochondrial ISC system > assembly phase > scaffold protein (ISU)
Species: Lotus japonicus
Database: MapMan bin assignment (PLAZA 5.0)
Identifier: 7.11.2.1.2
Parent bin: Coenzyme metabolism > iron-sulfur cluster assembly machinery > mitochondrial ISC system > assembly phase

Genes assigned to this bin (4):
Lj1g0007532, Lj1g0018366, Lj4g0023808, LjContig00408g0022680
